Glutathione biosynthesis in Leptospira kanakyensis

Class: Sulfur metabolism. Proteins placed by automatic annotation (unreviewed entries).

Sub-pathway: glutathione from L-cysteine and L-glutamate
Step 1 of 2: glutamate--cysteine ligase (EC 6.3.2.2). Genes: gshA (EHQ18_03895, A0A6N4QK07)
  L-cysteine + L-glutamate + ATP = gamma-L-glutamyl-L-cysteine + ADP + phosphate + H(+) [RHEA:13285]
